Pathway: Retinol metabolism - Sander lucioperca (pikeperch)
KEGG pathway sluc00830
Organism: Sander lucioperca (pikeperch) (Eukaryotes > Animals > Fishes > other Teleostei)
Genes are placed on KEGG's reference pathway by orthology. The organism may not use every step.
Class: Metabolism > Metabolism of cofactors and vitamins

## Reactions
beta-Carotene => Retinal. beta-Carotene + Oxygen <=> 2 Retinal (R00032, EC 1.13.11.63). Catalysed by beta-carotene 15,15'-dioxygenase: bco1 (116051093), bco1l (116055636).
Retinal => Retinoate. Retinal + NAD+ + H2O <=> Retinoate + NADH + H+ (R02123, EC 1.2.1.36). Catalysed by retinal dehydrogenase: aldh1a3 (116045174), aldh1a2 (116060588).
Retinoate => all-trans-Retinoyl-beta-glucuronide. Retinoate + UDP-glucuronate <=> all-trans-Retinoyl-beta-glucuronide + UDP (R02902, EC 2.4.1.17). Catalysed by glucuronosyltransferase: ugt5d1 (116037090), 116037595, 116037598, 116037707, 116038372, 116042332, 116042333, 116053836, 116053838, 116053839, 116053840, 116054326, 116054338, 116054386, 116055077, 116055080, 116061360.
Retinoate => all-trans-18-Hydroxyretinoic acid. Retinoate + [Reduced NADPH---hemoprotein reductase] + Oxygen <=> all-trans-18-Hydroxyretinoic acid + [Oxidized NADPH---hemoprotein reductase] + H2O (R08390, EC 1.14.14.-). Catalysed by cytochrome P450 family 26 subfamily A: cyp26a1 (116067552); cytochrome P450 family 26 subfamily B: cyp26b1 (116053241); cytochrome P450 family 26 subfamily C: cyp26c1 (116056405).
Retinoate => all-trans-4-Hydroxyretinoic acid. Retinoate + [Reduced NADPH---hemoprotein reductase] + Oxygen <=> all-trans-4-Hydroxyretinoic acid + [Oxidized NADPH---hemoprotein reductase] + H2O (R08392, EC 1.14.14.-). Catalysed by cytochrome P450 family 26 subfamily A: cyp26a1; cytochrome P450 family 26 subfamily B: cyp26b1; cytochrome P450 family 26 subfamily C: cyp26c1.
Retinal => Retinoate. Retinal + Oxygen + H2O <=> Retinoate + Hydrogen peroxide (R02125, EC 1.2.3.1). Catalysed by aldehyde oxidase: aox6 (116048613).
11-cis-Retinal <=> 11-cis-Retinol. 11-cis-Retinol + NAD+ <=> 11-cis-Retinal + NADH + H+ (R03048, EC 1.1.1.315, 1.1.1.-). Catalysed by 11-cis-retinol dehydrogenase / 3alpha-hydroxysteroid dehydrogenase: 116051415, rdh5 (116051418).
11-cis-Retinol => 11-cis-Retinyl palmitate. Palmitoyl-CoA + 11-cis-Retinol <=> CoA + 11-cis-Retinyl palmitate (R08381, EC 2.3.1.76). Catalysed by diacylglycerol O-acyltransferase 1: 116040207, dgat1a (116047377), dgat1b (116049462).
9-cis-Retinol <=> 9-cis-Retinal. 9-cis-Retinol + NAD+ <=> 9-cis-Retinal + NADH + H+ (R08382, EC 1.1.1.315). Catalysed by 11-cis-retinol dehydrogenase / 3alpha-hydroxysteroid dehydrogenase: 116051415, rdh5.
9-cis-Retinal => 9-cis-Retinoic acid. 9-cis-Retinal + Oxygen + H2O <=> 9-cis-Retinoic acid + Hydrogen peroxide (R08384, EC 1.2.3.1). Catalysed by aldehyde oxidase: aox6.
9-cis-Retinal => 9-cis-Retinoic acid. 9-cis-Retinal + NAD+ + H2O <=> 9-cis-Retinoic acid + NADH + H+ (R08385, EC 1.2.1.36). Catalysed by retinal dehydrogenase: aldh1a3, aldh1a2.
9-cis-Retinol <=> 9-cis-Retinal. 9-cis-Retinol + NADP+ <=> 9-cis-Retinal + NADPH + H+ (R08383, EC 1.1.1.-). Catalysed by dehydrogenase/reductase SDR family member 4: dhrs4 (116043252); retinol dehydrogenase 12: zgc:112332 (116037906), si:dkey-73n8.3 (116038040), rdh12l (116048580), rdh12 (116057432), si:ch211-107o10.3 (116060464), crdhl (116062588).
Retinol <=> Retinal. Retinol + NAD+ <=> Retinal + NADH + H+ (R02124, EC 1.1.1.1, 1.1.1.105). Catalysed by S-(hydroxymethyl)glutathione dehydrogenase / alcohol dehydrogenase: 116042446, 116042447, 116052902, 116052906; dehydrogenase/reductase SDR family member 7C: dhrs7cb (116034876), 116063962.
Retinol => Retinyl ester. Acyl-CoA + Retinol <=> CoA + Retinyl ester (R02366, EC 2.3.1.76). Catalysed by diacylglycerol O-acyltransferase 1: 116040207, dgat1a, dgat1b.
Retinyl ester => Retinol. Retinyl palmitate + H2O <=> Retinol + Hexadecanoic acid (R02368, EC 3.1.1.-). Catalysed by patatin-like phospholipase domain-containing protein 4: pnpla4 (116048607).
Retinol <=> Retinyl palmitate. Palmitoyl-CoA + Retinol <=> CoA + Retinyl palmitate (R02367, EC 2.3.1.76). Catalysed by diacylglycerol O-acyltransferase 1: 116040207, dgat1a, dgat1b.
Retinol => all-trans-13,14-Dihydroretinol. all-trans-13,14-Dihydroretinol + Acceptor <=> Retinol + Reduced acceptor (R07163, EC 1.3.99.23). Catalysed by all-trans-retinol 13,14-reductase: si:ch1073-13h15.3 (116061487), 116063447, retsat.2 (116063731).
Retinol <=> Retinal. Retinol + NADP+ <=> Retinal + NADPH + H+ (R08379, EC 1.1.1.300, 1.1.1.-). Catalysed by short-chain dehydrogenase/reductase 3: dhrs3b (116051562); dehydrogenase/reductase SDR family member 4: dhrs4; retinol dehydrogenase 8: 116042716, 116059463, rdh8a (116059576), zgc:109982 (116063257); retinol dehydrogenase 12: zgc:112332, si:dkey-73n8.3, rdh12l, rdh12, si:ch211-107o10.3, crdhl; retinol dehydrogenase 13: 116044253.
Retinyl ester => 11-cis-Retinol. Retinyl ester + H2O <=> 11-cis-Retinol + Fatty acid (R08388, EC 3.1.1.64). Catalysed by retinoid isomerohydrolase / lutein isomerase: 116038155, rpe65a (116046008).
